EMBL GEMs Streptacidiphilus albus JL83: Galactose metabolism
Organism: Streptacidiphilus albus JL83
4 reactions and 2 genes.
The model file names no subsystems; reactions are grouped by the subsystem or pathway that their identifiers have in BiGG, VMH, KEGG or MetaCyc, so a group may be only a fragment of its pathway.

1. Galactose 1 phosphate uridylyltransferase, EC 2.7.7.64
   Alpha-D-Galactose 1-phosphate + H+ + UTP ⇌ Diphosphate + UDPgalactose  (cytosol)
   Genes: WP_034089742.1

2. Raffinose galactohydrolase, EC 3.2.1.22
   H2O + Raffinose → D-Galactose + Sucrose  (cytosol)
   Genes: WP_034090345.1

3. Beta-glucuronidase (tryptophanyl)
   H2O + Tryptophanyl-beta-D-glucuronide → D-Glucuronate + H+ + L-Tryptophan  (cytosol)

4. Glucuronosyltransferase (tryptophanyl)
   L-Tryptophan + UDP-D-glucuronate ⇌ UDP + Tryptophanyl-beta-D-glucuronide  (cytosol)

Genes: WP_034089742.1, WP_034090345.1